Organism: Bremerella alba. Proteins placed by automatic annotation (unreviewed entries).

Sub-pathway: chorismate from D-erythrose 4-phosphate and phosphoenolpyruvate
Step 1 of 7: 3-deoxy-7-phosphoheptulonate synthase (EC 2.5.1.54). Genes: aroF_1 (HOV93_27040, A0A7V9A7M2)
  D-erythrose 4-phosphate + phosphoenolpyruvate + H2O = 7-phospho-2-dehydro-3-deoxy-D-arabino-heptonate + phosphate [RHEA:14717]
Step 2 of 7: 3-dehydroquinate synthase (EC 4.2.3.4). Genes: aroB (HOV93_24510, A0A7V8V5F1)
  7-phospho-2-dehydro-3-deoxy-D-arabino-heptonate = 3-dehydroquinate + phosphate [RHEA:21968]
Step 3 of 7: 3-dehydroquinate dehydratase (EC 4.2.1.10); shikimate dehydrogenase (NADP(+)) (EC 1.1.1.25). Genes: aroE_2 (HOV93_29670, A0A7V8V6D1)
  3-dehydroquinate = 3-dehydroshikimate + H2O [RHEA:21096]
  shikimate + NADP(+) = 3-dehydroshikimate + NADPH + H(+) [RHEA:17737]
Step 4 of 7: shikimate dehydrogenase (NADP(+)) (EC 1.1.1.25). Genes: aroE_1 (HOV93_06540, A0A7V8V236)
  shikimate + NADP(+) = 3-dehydroshikimate + NADPH + H(+) [RHEA:17737]
Step 5 of 7: shikimate kinase (EC 2.7.1.71). Genes: aroK_1 (HOV93_07780, A0A7V8V288), aroK_2 (HOV93_29680, A0A7V8V6I6)
  shikimate + ATP = 3-phosphoshikimate + ADP + H(+) [RHEA:13121]
Step 6 of 7: 3-phosphoshikimate 1-carboxyvinyltransferase (EC 2.5.1.19). Genes: aroA (HOV93_10120, A0A7V8V387)
  3-phosphoshikimate + phosphoenolpyruvate = 5-O-(1-carboxyvinyl)-3-phosphoshikimate + phosphate [RHEA:21256]
Step 7 of 7: chorismate synthase (EC 4.2.3.5). Genes: aroC (HOV93_36450, A0A7V8V877)
  5-O-(1-carboxyvinyl)-3-phosphoshikimate = chorismate + phosphate [RHEA:21020]

Pathway: chorismate biosynthesis (metabolic intermediate biosynthesis) in Bremerella alba.
